Polypeptide chain elongation in Aquimarina intermedia

Class: Protein biosynthesis. Proteins placed by automatic annotation (unreviewed entries).

Other members. Genes: efp (BD809_103103, A0A5S5C6J0)
